Oxidative phosphorylation in Leptolyngbya boryana NIES-2135

Class: Energy metabolism. Proteins placed by automatic annotation (unreviewed entries).

Member: cytochrome-c oxidase (EC 7.1.1.9). Genes: NIES2135_43040 (A0A1Z4JL11), NIES2135_54550 (A0A1Z4JPC7)
  4 Fe(II)-[cytochrome c] + O2 + 8 H(+)(in) = 4 Fe(III)-[cytochrome c] + 2 H2O + 4 H(+)(out) [RHEA:11436]
